Cytokinins 7-N-glucoside biosynthesis

Organism: Pinus taeda
Source: Plant Reactome R-PTA-1119292; GO: cytokinin biosynthetic process (GO:0009691)

Inferred computationally, by protein orthology, from the curated rice pathway; names of forms and residue numbers follow that pathway's proteins.

Parent pathway: Hormone signaling, transport, and metabolism

Steps (the source gives no order):

Reaction 1: trans-zeatin+UDP-D-glucose->trans-zeatin-7-N-glucoside+UDP
Equation: trans-zeatin + UDP-Glc => trans-zeatin-7-N-glucoside + UDP
Takes place in: cytosol
Where:
  UDP-Glc = UDP-alpha-D-glucose(2-)

Reaction 2: dihydrozeatin+UDP-D-glucose->dihydrozeatin-7-N-dihydrozeatin+UDP
Equation: dihydrozeatin + UDP-Glc => dihydrozeatin-7-N-dihydrozeatin + UDP
Takes place in: cytosol

Reaction 3: isopentenyladenine+UDP-D-glucose->isopentenyladenine-7-N-glucoside+UDP
Equation: isopentenyladenine + UDP-Glc => isopentenyladenine-7-N-glucoside + UDP
Takes place in: cytosol
Where:
  isopentenyladenine = N(6)-dimethylallyladenine

Reaction 4: benzyladenine+UDP-D-glucose->benzyladenine-7-N-glucoside+UDP
Equation: benzyladenine + UDP-Glc => benzyladenine-7-N-glucoside + UDP
Takes place in: cytosol
Where:
  benzyladenine = N-benzyladenine

Reaction 5: kinetin+UDP-D-glucose->kinetin-7-N-glucoside+UDP
Equation: kinetin + UDP-Glc => kinetin-7-N-glucoside + UDP
Takes place in: cytosol

Reaction 6: cis-zeatin+UDP-D-glucose->cis-zeatin-7-N-glucoside+UDP
Equation: cis-zeatin + UDP-Glc => cis-zeatin-7-N-glucoside + UDP
Takes place in: cytosol
Catalysed by: Homologues of UDP-glucoronosyl and UDP-glucosyl transferase (LOC_OS02G11640.1), hexosyltransferase activity (EC 2.4.1)
Where:
  Homologues of UDP-glucoronosyl and UDP-glucosyl transferase (LOC_OS02G11640.1) = any of PITA_000035585-RA, PITA_000062315-RA, PITA_000066036-RA, PITA_000011270-RA, PITA_000011273-RA

Reaction 7: trans-zeatin-O-glucoside+UDP-D-glucose->trans-zeatin-O-glucoside-7-N-glucoside+UDP
Equation: trans-zeatin-O-glucoside + UDP-Glc => trans-zeatin-O-glucoside-7-N-glucoside + UDP
Takes place in: cytosol

Participating genes (5): PITA_000011270-RA, PITA_000011273-RA, PITA_000035585-RA, PITA_000062315-RA, PITA_000066036-RA